Organism: Tripterygium wilfordii
Source: MapMan bin assignment (PLAZA 5.0)

Genes assigned to this bin (1):
- TWI53G0339

MapMan bin: RNA biosynthesis > RNA polymerase I-dependent transcription > transcription initiation factor (CCG/MEE12)
Identifier: 15.2.3
Parent bin: RNA biosynthesis > RNA polymerase I-dependent transcription
